DNA replication in Flavobacterium pallidum

Class: Genetic information processing. Proteins placed by automatic annotation (unreviewed entries).

Member: ribonucleoside-diphosphate reductase (EC 1.17.4.1). Genes: HYN49_02695 (A0A2S1SEW5)
  a 2'-deoxyribonucleoside 5'-diphosphate + [thioredoxin]-disulfide + H2O = a ribonucleoside 5'-diphosphate + [thioredoxin]-dithiol [RHEA:23252]
Other members. Genes: HYN49_02700 (A0A2S1SEQ0)
